One subsystem of EMBL GEMs Flavobacterium fontis DSM 25660, a genome-scale metabolic model of Flavobacterium fontis DSM 25660: 7 reactions and 1 gene.
The model file names no subsystems; reactions are grouped by the subsystem or pathway that their identifiers have in BiGG, VMH, KEGG or MetaCyc, so a group may be only a fragment of its pathway.

1. 4 hydroxyphenylacetate 3 monooxygenase FADH2, EC 1.14.14.9
   Flavin adenine dinucleotide reduced + O2 + 4-Hydroxyphenylacetate -> Flavin adenine dinucleotide oxidized + H2O + 3-4-Dihydroxyphenylacetate  (cytosol)

2. 3 4 dihydroxyphenylacetate 2 3 dioxygenase, EC 1.13.11.15
   O2 + 3-4-Dihydroxyphenylacetate -> H+ + 2-Hydroxy-5-carboxymethylmuconate-Semialdehyde  (cytosol)

3. 4 carboxy 2 hydroxymuconate 6 semialdehyde dehydrogenase, EC 1.2.1.60
   H2O + Nicotinamide adenine dinucleotide + 2-Hydroxy-5-carboxymethylmuconate-Semialdehyde -> 2 H+ + Nicotinamide adenine dinucleotide - reduced + 5-Carboxymethyl-2-hydroxymuconate  (cytosol)

4. 5 carboxymethyl 2 hydroxymuconate delta isomerase, EC 5.3.3.10
   5-Carboxymethyl-2-hydroxymuconate -> 5-Carboxy-2-oxohept-3-enedioate  (cytosol)

5. 5 carboxy 2 oxohept 3 enedioate decarboxylation
   H+ + 5-Carboxy-2-oxohept-3-enedioate -> CO2 + 2-Hydroxyhepta-2-4-dienedioate  (cytosol)
   Genes: WP_073362181.1

6. 2hh24dd hydratase
   H2O + 2-Hydroxyhepta-2-4-dienedioate -> 4-Hydroxy-2-ketopimelate  (cytosol)

7. 4h2kpi Lyase, EC 4.1.2.52
   4-Hydroxy-2-ketopimelate -> Pyruvate + Succinic semialdehyde  (cytosol)

Subsystem: 4 hydroxyphenylacetate catabolism